Organism: Micromonospora echinofusca. Proteins placed by automatic annotation (unreviewed entries).

Other members. Genes: GA0070610_4424 (A0A1C5GE87), GA0070610_3818 (A0A1C5GEE7)

Pathway: methylamine degradation (one-carbon metabolism) in Micromonospora echinofusca.
